L-cysteine biosynthesis in Pontibacterium sinense

Class: Amino-acid biosynthesis. Proteins placed by automatic annotation (unreviewed entries).

Sub-pathway: L-cysteine from L-serine
Step 1 of 2: serine O-acetyltransferase (EC 2.3.1.30). Genes: cysE (IOQ59_01425, A0A8J7JX40), IOQ59_09390 (A0A8J7KA18)
  L-serine + acetyl-CoA = O-acetyl-L-serine + CoA [RHEA:24560]
Step 2 of 2: cysteine synthase (EC 2.5.1.47). Genes: cysM (IOQ59_18075, A0A8J7FJN3), cysK (IOQ59_05085, A0A8J7JXT0)
  O-acetyl-L-serine + hydrogen sulfide = L-cysteine + acetate [RHEA:14829]
